Protoheme biosynthesis in Aquicella siphonis

Class: Porphyrin-containing compound metabolism. Proteins placed by automatic annotation (unreviewed entries).

Sub-pathway: protoheme from protoporphyrin-IX
Step 1 of 1: protoporphyrin ferrochelatase (EC 4.98.1.1); coproporphyrin ferrochelatase (EC 4.99.1.9). Genes: hemH (AQUSIP_12090, A0A5E4PHB9)
  heme b + 2 H(+) = protoporphyrin IX + Fe(2+) [RHEA:22584]
  Fe-coproporphyrin III + 2 H(+) = coproporphyrin III + Fe(2+) [RHEA:49572]
